One subsystem of Gut microbiome atlas model msp_0873, a genome-scale metabolic model of Olsenella sp. Marseille-P2300 (metagenomic species pangenome msp_0873): 12 reactions.
The model file names no subsystems; reactions are grouped by the subsystem or pathway that their identifiers have in BiGG, VMH, KEGG or MetaCyc, so a group may be only a fragment of its pathway.

reaction | equation | compartment | EC | gene rule | PMID
UDP-N-acetylmuramoyl-L-alanyl-D-glutamate:L-lysine ligase | ATP + L-Lysine + UDP-N-acetylmuramoyl-L-alanyl-D-glutamate → ADP + Phosphate + H+ + UDP-N-acetylmuramoyl-L-alanyl-D-glutamyl-L-lysine | cytosol | 6.3.2.7 | - | -
UDP-N-acetylmuramoyl-L-alanyl-D-glutamyl-L-lysine:alanyl-D-alanine | ATP + Ala-Ala + UDP-N-acetylmuramoyl-L-alanyl-D-glutamyl-L-lysine → ADP + Phosphate + H+ + UDP-N-acetylmuramoyl-L-alanyl-D-glutamyl-L-lysyl-D-alanyl-D-alanine | cytosol | 6.3.2.10 | - | -
UDP-N-acetylmuramoyl-L-alanyl-D-glutamate:L-lysine ligase | ATP + L-Lysine + UDP-N-acetylmuramoyl-L-alanyl-D-glutamate → ADP + Phosphate + H+ + UDP-N-acetylmuramoyl-L-alanyl-gamma-D-glutamyl-L-lysine | cytosol | 6.3.2.7 | - | -
UDP-N-acetylmuramoyl-L-alanyl-D-glutamyl-L-lysine:alanyl-D-alanine | ATP + Ala-Ala + UDP-N-acetylmuramoyl-L-alanyl-gamma-D-glutamyl-L-lysine → ADP + Phosphate + H+ + UDPMurAc(oyl-L-Ala-D-gamma-Glu-L-Lys-D-Ala-D-Ala) | cytosol | 6.3.2.10 | - | -
UDPMurAc(oyl-L-Ala-D-gamma-Glu-L-Lys-D-Ala-D-Ala):undecaprenyl- | Undecaprenylphosphate + UDPMurAc(oyl-L-Ala-D-gamma-Glu-L-Lys-D-Ala-D-Ala) ⇌ UMP + MurAc(oyl-L-Ala-D-gamma-Glu-L-Lys-D-Ala-D-Ala)-diphospho- undecaprenol | cytosol | 2.7.8.13 | - | -
UDPMurAc(oyl-L-Ala-D-gamma-Glu-L-Lys-D-Ala-D-Ala):undecaprenyl- | Undecaprenylphosphate + UDP-N-acetylmuramoyl-L-alanyl-D-glutamyl-6-carboxy-L-lysyl-D-alanyl- D-alanine ⇌ UMP + Undecaprenyl-diphospho-N-acetylmuramoyl-L-alanyl-D-glutamyl-meso-2-6-diaminopimeloyl-D-alanyl-D-alanine | cytosol | 2.7.8.13 | - | -
UDP-N-acetylglucosamine-N-acetylmuramyl-(pentapeptide)pyrophosphoryl-undecaprenol N-acetylglucosamine transferase | UDP-N-acetylglucosamine + Undecaprenyl-diphospho-N-acetylmuramoyl-L-alanyl-D-glutamyl-meso-2-6-diaminopimeloyl-D-alanyl-D-alanine ⇌ UDP + Undecaprenyl-diphospho-N-acetylmuramoyl--N-acetylglucosamine-L-ala-D-glu-meso-2-6-diaminopimeloyl-D-ala-D-ala | cytosol | 2.4.1.227 | - | -
UDP-N-acetylglucosamine-N-acetylmuramyl-(pentapeptide)pyrophosphoryl-undecaprenol N-acetylglucosamine transferase | UDP-N-acetylglucosamine + MurAc(oyl-L-Ala-D-gamma-Glu-L-Lys-D-Ala-D-Ala)-diphospho- undecaprenol ⇌ UDP + Undecaprenyl-diphospho-N-acetylmuramoyl-(N-acetylglucosamine)-L-alanyl-gamma-D-glutamyl-L-lysyl-D-alanyl-D-alanine | cytosol | 2.4.1.227 | - | -
Undecaprenyl-diphospho-N-acetylmuramoyl-(N-acetylglucosamine)- | ATP + NH3 + Undecaprenyl-diphospho-N-acetylmuramoyl-(N-acetylglucosamine)-L-alanyl-gamma-D-glutamyl-L-lysyl-D-alanyl-D-alanine → ADP + Phosphate + H+ + Undecaprenyl-diphospho-N-acetylmuramoyl-(N-acetylglucosamine)-L-alanyl-D-isoglutaminyl-L-lysyl-D-alanyl-D-alanine | cytosol | 6.3.1.2 | - | -
glycyl-tRNA:undecaprenyl-diphospho-N-acetylmuramoyl-(N-acetylglucosamine)-L-alanyl-D-isoglutaminyl-L-lysyl-D-alanyl-D-alanine N6-glycyltransferase | Undecaprenyl-diphospho-N-acetylmuramoyl-(N-acetylglucosamine)-L-alanyl-D-isoglutaminyl-L-lysyl-D-alanyl-D-alanine + Glycyl-tRNA(Gly) ⇌ tRNA(Gly) + Und-PP-MurNAc-(GlcNAc)-L-Ala-D-isoglutaminyl-L-Lys-(Gly)-D-Ala-D-Ala | cytosol | 2.3.2.- | - | -
L-alanyl-tRNA:undecaprenyl-diphospho-N-acetylmuramoyl-(N-acetylglucosamine)-L-alanyl-gamma-D-glutamyl-L-lysyl-D-alanyl-D-alanine N6-alanyltransferase | Undecaprenyl-diphospho-N-acetylmuramoyl-(N-acetylglucosamine)-L-alanyl-gamma-D-glutamyl-L-lysyl-D-alanyl-D-alanine + L-Alanyl-tRNA ⇌ tRNA(Ala) + Undecaprenyl-diphospho-N-acetylmuramoyl-(N-acetylglucosamine)-L-alanyl-gamma-D-glutamyl-L-lysyl-(L-alanyl)-D-alanyl-D-alanine | cytosol | 2.3.2.10 | - | -
Undecaprenyl-diphosphate phosphohydrolase | H2O + Bactoprenyl diphosphate → Phosphate + H+ + Undecaprenylphosphate | cytosol | 3.6.1.27 | - | -

Subsystem: Peptidoglycan biosynthesis